A KEGG organism pathway
Organism: Leptospira santarosai (Prokaryotes > Bacteria > Spirochaetota > Leptospira)
Genes are placed on KEGG's reference pathway by orthology. The organism may not use every step.

Reaction sequence 1:
Step 1: Cob(II)yrinate a,c diamide => Adenosyl cobyrinate a,c diamide. 2 ATP + 2 Cob(II)yrinate a,c diamide + [Reduced NADPH---hemoprotein reductase] <=> 2 Triphosphate + 2 Adenosyl cobyrinate a,c diamide + [Oxidized NADPH---hemoprotein reductase] (R12184, EC 2.5.1.17). Catalysed by cob(I)alamin adenosyltransferase: LSS_10818; cob(I)alamin adenosyltransferase: LSS_07149.
Step 2: Adenosyl cobyrinate a,c diamide => Adenosyl cobyrinate hexaamide. Adenosyl cobyrinate a,c diamide + 4 L-Glutamine + 4 ATP + 4 H2O <=> Adenosyl cobyrinate hexaamide + 4 L-Glutamate + 4 Orthophosphate + 4 ADP (R05225, EC 6.3.5.10). Catalysed by adenosylcobyric acid synthase: LSS_07129.
Step 3: Adenosyl cobyrinate hexaamide => Adenosyl cobinamide. ATP + Adenosyl cobyrinate hexaamide + (R)-1-Aminopropan-2-ol <=> ADP + Orthophosphate + Adenosyl cobinamide (R07302, EC 6.3.1.10). Catalysed by adenosylcobinamide-phosphate synthase: LSS_07124.
Step 4: Adenosyl cobinamide => Adenosyl cobinamide phosphate. Adenosyl cobinamide + ATP <=> Adenosyl cobinamide phosphate + ADP (R05221, EC 2.7.1.156). Catalysed by adenosylcobinamide kinase / adenosylcobinamide-phosphate guanylyltransferase: LSS_07134. Alternatively: Adenosyl cobinamide + GTP <=> Adenosyl cobinamide phosphate + GDP (R06558, EC 2.7.1.156). Catalysed by adenosylcobinamide kinase / adenosylcobinamide-phosphate guanylyltransferase: LSS_07134.
  Alternative to steps 3-4: Adenosyl cobyrinate hexaamide => Adenosyl cobinamide phosphate. Adenosyl cobyrinate hexaamide + D-1-Aminopropan-2-ol O-phosphate + ATP <=> Adenosyl cobinamide phosphate + ADP + Orthophosphate (R06529, EC 6.3.1.10). Catalysed by adenosylcobinamide-phosphate synthase: LSS_07124.
Step 5: Adenosyl cobinamide phosphate => Adenosine-GDP-cobinamide. Adenosyl cobinamide phosphate + GTP <=> Adenosine-GDP-cobinamide + Diphosphate (R05222, EC 2.7.7.62). Catalysed by adenosylcobinamide kinase / adenosylcobinamide-phosphate guanylyltransferase: LSS_07134.
Step 6: New starting compound: Dimethylbenzimidazole => N1-(5-Phospho-alpha-D-ribosyl)-5,6-dimethylbenzimidazole. Nicotinate D-ribonucleotide + Dimethylbenzimidazole <=> Nicotinate + N1-(5-Phospho-alpha-D-ribosyl)-5,6-dimethylbenzimidazole + H+ (R04148, EC 2.4.2.21). Catalysed by nicotinate-nucleotide--dimethylbenzimidazole phosphoribosyltransferase: LSS_08154.
Step 7: N1-(5-Phospho-alpha-D-ribosyl)-5,6-dimethylbenzimidazole => alpha-Ribazole. N1-(5-Phospho-alpha-D-ribosyl)-5,6-dimethylbenzimidazole + H2O <=> alpha-Ribazole + Orthophosphate (R04594, EC 3.1.3.73). Catalysed by alpha-ribazole phosphatase: LSS_08164.
Step 8: Adenosine-GDP-cobinamide + alpha-Ribazole => Cobamide coenzyme. Cobamide coenzyme + GMP <=> Adenosine-GDP-cobinamide + alpha-Ribazole (R05223, EC 2.7.8.26). Catalysed by adenosylcobinamide-GDP ribazoletransferase: LSS_08159.

Reaction sequence 2 (genes listed for only part of it):
Step 1: Uroporphyrinogen III => Precorrin 2. 2 S-Adenosyl-L-methionine + Uroporphyrinogen III <=> 2 S-Adenosyl-L-homocysteine + Precorrin 2 (R03194, EC 2.1.1.107). Catalysed by uroporphyrin-III C-methyltransferase: LSS_08239.
Step 2: Precorrin 2 => Sirohydrochlorin. Precorrin 2 + NAD+ <=> Sirohydrochlorin + NADH + H+ (R03947, EC 1.3.1.76). Catalysed by precorrin-2 dehydrogenase: LSS_08234.
Step 3: Sirohydrochlorin => Cobalt-sirohydrochlorin. Sirohydrochlorin + Cobalt ion <=> Cobalt-sirohydrochlorin + 2 H+ (R05807, EC 4.99.1.3). Catalysed by sirohydrochlorin cobaltochelatase: LSS_23315.
Step 4: Cobalt-sirohydrochlorin => Cobalt-factor III. Cobalt-sirohydrochlorin + S-Adenosyl-L-methionine <=> Cobalt-factor III + S-Adenosyl-L-homocysteine (R05808, EC 2.1.1.151). Catalysed by precorrin-2/cobalt-factor-2 C20-methyltransferase: LSS_07169.
Step 5: Cobalt-factor III => Cobalt-precorrin 4. S-Adenosyl-L-methionine + Cobalt-factor III + Reduced acceptor <=> S-Adenosyl-L-homocysteine + Cobalt-precorrin 4 + Acceptor (R11580, EC 2.1.1.272). Catalysed by precorrin-3B C17-methyltransferase / cobalt-factor III methyltransferase: LSS_07159.
Step 6: Cobalt-precorrin 4 => Cobalt-precorrin 5A. Cobalt-precorrin 4 + S-Adenosyl-L-methionine <=> Cobalt-precorrin 5A + S-Adenosyl-L-homocysteine (R05810, EC 2.1.1.271). Catalysed by precorrin-4/cobalt-precorrin-4 C11-methyltransferase: LSS_07154.
Step 7: Cobalt-precorrin 5A => Cobalt-precorrin 5B. Cobalt-precorrin 5A + H2O <=> Cobalt-precorrin 5B + Acetaldehyde (R07772, EC 3.7.1.12). Catalysed by cobalt-precorrin 5A hydrolase: LSS_07164.
Step 8: Cobalt-precorrin 5B => Cobalt-precorrin 6. Cobalt-precorrin 5B + S-Adenosyl-L-methionine <=> Cobalt-precorrin 6 + S-Adenosyl-L-homocysteine (R07773, EC 2.1.1.195). Catalysed by cobalt-precorrin-5B (C1)-methyltransferase: LSS_07184.
Step 9: Cobalt-precorrin 6 => Cobalt-dihydro-precorrin 6. Reaction R05812. No gene is listed for this step.
Step 10: Cobalt-dihydro-precorrin 6 => Cobalt-precorrin 7. Cobalt-dihydro-precorrin 6 + S-Adenosyl-L-methionine <=> Cobalt-precorrin 7 + S-Adenosyl-L-homocysteine + CO2 (R07774, EC 2.1.1.196). Catalysed by precorrin-6B C5,15-methyltransferase / cobalt-precorrin-6B C5,C15-methyltransferase: LSS_07174.
Step 11: Cobalt-precorrin 7 => Cobalt-precorrin 8. Cobalt-precorrin 7 + S-Adenosyl-L-methionine <=> Cobalt-precorrin 8 + S-Adenosyl-L-homocysteine (R07775, EC 2.1.1.289). Catalysed by precorrin-6B C5,15-methyltransferase / cobalt-precorrin-6B C5,C15-methyltransferase: LSS_07174.
Step 12: Cobalt-precorrin 8 <=> Cobyrinate (R05814, EC 5.4.99.60). Catalysed by precorrin-8X/cobalt-precorrin-8 methylmutase: LSS_07179.
Step 13: Cobyrinate => Cob(II)yrinate a,c diamide. Cobyrinate + 2 L-Glutamine + 2 ATP + 2 H2O <=> Cob(II)yrinate a,c diamide + 2 L-Glutamate + 2 ADP + 2 Orthophosphate (R05815, EC 6.3.5.11). Catalysed by cobyrinic acid a,c-diamide synthase: LSS_07144.

Reaction sequence 3 (genes listed for only part of it):
Step 1: L-Glutamate => L-Glutamyl-tRNA(Glu). tRNA(Glu) + L-Glutamate + ATP <=> L-Glutamyl-tRNA(Glu) + Diphosphate + AMP (R05578, EC 6.1.1.17). Catalysed by glutamyl-tRNA synthetase: LSS_08084.
Step 2: L-Glutamyl-tRNA(Glu) => (S)-4-Amino-5-oxopentanoate. L-Glutamyl-tRNA(Glu) + NADPH + H+ <=> (S)-4-Amino-5-oxopentanoate + tRNA(Glu) + NADP+ (R04109, EC 1.2.1.70). Catalysed by glutamyl-tRNA reductase: LSS_08604.
Step 3: (S)-4-Amino-5-oxopentanoate => 5-Aminolevulinate. 5-Aminolevulinate <=> (S)-4-Amino-5-oxopentanoate (R02272, EC 5.4.3.8). Catalysed by glutamate-1-semialdehyde 2,1-aminomutase: LSS_08589.
Step 4: 5-Aminolevulinate => Porphobilinogen. 2 5-Aminolevulinate <=> Porphobilinogen + 2 H2O (R00036, EC 4.2.1.24). Catalysed by porphobilinogen synthase: LSS_08594.
Step 5: Porphobilinogen => Hydroxymethylbilane. 4 Porphobilinogen + H2O <=> Hydroxymethylbilane + 4 Ammonia (R00084, EC 2.5.1.61). Catalysed by hydroxymethylbilane synthase: LSS_08599.
Step 6: Hydroxymethylbilane => Uroporphyrinogen III. Reaction R03165. No gene is listed for this step.
Step 7: Uroporphyrinogen III => Coproporphyrinogen III. Uroporphyrinogen III <=> Coproporphyrinogen III + 4 CO2 (R03197, EC 4.1.1.37). Catalysed by uroporphyrinogen decarboxylase: LSS_08574.
Step 8: Coproporphyrinogen III => Protoporphyrinogen IX. Coproporphyrinogen III + 2 S-Adenosyl-L-methionine <=> Protoporphyrinogen IX + 2 CO2 + 2 L-Methionine + 2 5'-Deoxyadenosine (R06895, EC 1.3.98.3). Catalysed by oxygen-independent coproporphyrinogen III oxidase: LSS_08569.
Step 9: Protoporphyrinogen IX => Protoporphyrin. Protoporphyrinogen IX + 3 Oxygen <=> Protoporphyrin + 3 Hydrogen peroxide (R03222, EC 1.3.3.4). Catalysed by protoporphyrinogen/coproporphyrinogen III oxidase: LSS_08559.
Step 10: Protoporphyrin => Heme. Protoporphyrin + Fe2+ <=> Heme + 2 H+ (R00310, EC 4.98.1.1). Catalysed by protoporphyrin/coproporphyrin ferrochelatase: LSS_08554.

Reaction sequence 4 (genes listed for only part of it):
Step 1: L-Glutamyl-tRNA(Glu) => (S)-4-Amino-5-oxopentanoate. Reaction R04109 (LSS_08604), as in step 2 of reaction sequence 3.
Step 2: (S)-4-Amino-5-oxopentanoate => 5-Aminolevulinate. Reaction R02272 (LSS_08589), as in step 3 of reaction sequence 3.
Step 3: 5-Aminolevulinate => Porphobilinogen. Reaction R00036 (LSS_08594), as in step 4 of reaction sequence 3.
Step 4: Porphobilinogen => Hydroxymethylbilane. Reaction R00084 (LSS_08599), as in step 5 of reaction sequence 3.
Step 5: Hydroxymethylbilane => Uroporphyrinogen III. Reaction R03165. No gene is listed for this step.
Step 6: Uroporphyrinogen III => Coproporphyrinogen III. Reaction R03197 (LSS_08574), as in step 7 of reaction sequence 3.
Step 7: Coproporphyrinogen III => Coproporphyrin III. Coproporphyrinogen III + 3 Oxygen <=> Coproporphyrin III + 3 Hydrogen peroxide (R04178, EC 1.3.3.15). Catalysed by protoporphyrinogen/coproporphyrinogen III oxidase: LSS_08559.
Step 8: Coproporphyrin III => Fe-coproporphyrin III. Fe-coproporphyrin III + 2 H+ <=> Coproporphyrin III + Fe2+ (R11329, EC 4.99.1.9). Catalysed by protoporphyrin/coproporphyrin ferrochelatase: LSS_08554.
Step 9: Fe-coproporphyrin III => Heme. Reaction R11522. No gene is listed for this step.

Reaction sequence 5 (genes listed for only part of it):
Step 1: Uroporphyrinogen III => Precorrin 2. Reaction R03194 (LSS_08239), as in step 1 of reaction sequence 2.
Step 2: Precorrin 2 => Precorrin 3A. S-Adenosyl-L-methionine + Precorrin 2 <=> S-Adenosyl-L-homocysteine + Precorrin 3A + H+ (R03948, EC 2.1.1.130). Catalysed by precorrin-2/cobalt-factor-2 C20-methyltransferase: LSS_07169.
Step 3: Precorrin 3A => Precorrin 3B. Reaction R05217. No gene is listed for this step.
Step 4: Precorrin 3B => Precorrin 4. S-Adenosyl-L-methionine + Precorrin 3B <=> S-Adenosyl-L-homocysteine + Precorrin 4 (R05180, EC 2.1.1.131). Catalysed by precorrin-3B C17-methyltransferase / cobalt-factor III methyltransferase: LSS_07159.
Step 5: Precorrin 4 => Precorrin 5. S-Adenosyl-L-methionine + Precorrin 4 <=> S-Adenosyl-L-homocysteine + Precorrin 5 (R05181, EC 2.1.1.133). Catalysed by precorrin-4/cobalt-precorrin-4 C11-methyltransferase: LSS_07154.
Step 6: Precorrin 5 => Precorrin 6X. Reaction R05219. No gene is listed for this step.
Step 7: Precorrin 6X => Precorrin 6Y. Reaction R05150. No gene is listed for this step.
Step 8: Precorrin 6Y => Precorrin 8X. 2 S-Adenosyl-L-methionine + Precorrin 6Y <=> 2 S-Adenosyl-L-homocysteine + Precorrin 8X + CO2 (R05149, EC 2.1.1.132). Catalysed by precorrin-6B C5,15-methyltransferase / cobalt-precorrin-6B C5,C15-methyltransferase: LSS_07174.
Step 9: Precorrin 8X <=> Hydrogenobyrinate (R05177, EC 5.4.99.61). Catalysed by precorrin-8X/cobalt-precorrin-8 methylmutase: LSS_07179.
Step 10: Hydrogenobyrinate => Hydrogenobyrinate a,c diamide. Hydrogenobyrinate + 2 L-Glutamine + 2 ATP + 2 H2O <=> Hydrogenobyrinate a,c diamide + 2 Orthophosphate + 2 L-Glutamate + 2 ADP (R05224, EC 6.3.5.9). Catalysed by cobyrinic acid a,c-diamide synthase: LSS_07144.
Step 11: Hydrogenobyrinate a,c diamide => Cob(II)yrinate a,c diamide. Reaction R05227. No gene is listed for this step.

Further reactions:
  Cob(I)yrinate a,c diamide => Adenosyl cobyrinate a,c diamide. Cob(I)yrinate a,c diamide + ATP <=> Adenosyl cobyrinate a,c diamide + Triphosphate (R05220, EC 2.5.1.17). Catalysed by cob(I)alamin adenosyltransferase: LSS_10818; cob(I)alamin adenosyltransferase: LSS_07149.
  Uroporphyrinogen I => Coproporphyrinogen I. Uroporphyrinogen I <=> Coproporphyrinogen I + 4 CO2 (R04972, EC 4.1.1.37). Catalysed by uroporphyrinogen decarboxylase: LSS_08574.
  Fe2+ => Fe3+. Oxygen + 4 Fe2+ + 4 H+ <=> 4 Fe3+ + 2 H2O (R00078, EC 1.16.3.1). Catalysed by bacterioferritin: LSS_01567.
  Heme => Heme O. Heme + H2O + trans,trans-Farnesyl diphosphate <=> Heme O + Diphosphate (R07411, EC 2.5.1.141). Catalysed by heme o synthase: LSS_08004.
  Heme O => Heme A. Heme O + H2O + 2 Acceptor <=> Heme A + 2 Reduced acceptor (R07412, EC 1.17.99.9). Catalysed by heme a synthase: LSS_07999.
  Heme => Biliverdin + Fe2+. Heme + 6 Reduced ferredoxin + 3 Oxygen + 6 H+ <=> Biliverdin + Fe2+ + CO + 6 Oxidized ferredoxin + 3 H2O (R11579, EC 1.14.15.20). Catalysed by heme oxygenase (biliverdin-producing, ferredoxin): LSS_07279.
  Cob(I)alamin => Cobamide coenzyme. ATP + Cob(I)alamin <=> Triphosphate + Cobamide coenzyme (R01492, EC 2.5.1.17). Catalysed by cob(I)alamin adenosyltransferase: LSS_10818; cob(I)alamin adenosyltransferase: LSS_07149.
  Cobinamide => Adenosyl cobinamide. ATP + Cobinamide <=> Triphosphate + Adenosyl cobinamide (R07268, EC 2.5.1.17). Catalysed by cob(I)alamin adenosyltransferase: LSS_10818; cob(I)alamin adenosyltransferase: LSS_07149.

Name of this pathway: Porphyrin metabolism - Leptospira santarosai
KEGG pathway lst00860
Class: Metabolism > Metabolism of cofactors and vitamins

Porphyrins are a group of chemical compounds with the backbone ring structure consisting of four linked pyrrole units. Metal complexes of porphyrins, as well as those of corrinoids with the one-carbon shorter ring structure, play important biological roles. They include iron-containing heme, magnesium-containing chlorophyll, nickel-containing coenzyme F430 and cobalt-containing cobamide (such as vitamin B12 coenzyme) as shown in this map.

Modules complete in this genome:
  Cobalamin biosynthesis, cobyrinate a,c-diamide => cobalamin (M00122)
